D-ribose degradation in Deinococcus arcticus

Class: Carbohydrate metabolism. Proteins placed by automatic annotation (unreviewed entries).

Sub-pathway: D-ribose 5-phosphate from beta-D-ribopyranose
Step 2 of 2: ribokinase (EC 2.7.1.15). Genes: rbsK (C8263_10240, A0A2T3W7S4)
  D-ribose + ATP = D-ribose 5-phosphate + ADP + H(+) [RHEA:13697]
